CDP-diacylglycerol biosynthesis in Mystacornis crossleyi

Class: Phospholipid metabolism. Proteins placed by automatic annotation (unreviewed entries).

Sub-pathway: CDP-diacylglycerol from sn-glycerol 3-phosphate
Step 3 of 3: phosphatidate cytidylyltransferase (EC 2.7.7.41). Genes: Cds1 (MYSCRO_R06757, A0A7L2S2C5)
  a 1,2-diacyl-sn-glycero-3-phosphate + CTP + H(+) = a CDP-1,2-diacyl-sn-glycerol + diphosphate [RHEA:16229]
  1,2-di-(9Z-octadecenoyl)-sn-glycero-3-phosphate + CTP + H(+) = 1,2-di-(9Z-octadecenoyl)-sn-glycero-3-cytidine-5'-diphosphate + diphosphate [RHEA:45676]
  1-octadecanoyl-2-(9Z-octadecenoyl)-sn-glycero-3-phosphate + CTP + H(+) = 1-octadecanoyl-2-(9Z-octadecenoyl)-sn-glycero-3-cytidine-5'-diphosphate + diphosphate [RHEA:45664]
  1-octadecanoyl-2-(5Z,8Z,11Z,14Z-eicosatetraenoyl)-sn-glycero-3-phosphate + CTP + H(+) = 1-octadecanoyl-2-(5Z,8Z,11Z,14Z-eicosatetraenoyl)-sn-glycero-3-cytidine-5'-diphosphate + diphosphate [RHEA:45648]
  1-octadecanoyl-2-(4Z,7Z,10Z,13Z,16Z,19Z-docosahexaenoyl)-sn-glycero-3-phosphate + CTP + H(+) = 1-octadecanoyl-2-(4Z,7Z,10Z,13Z,16Z,19Z-docosahexaenoyl)-sn-glycero-3-cytidine-5'-diphosphate + diphosphate [RHEA:45668]
  1,2-di-(5Z,8Z,11Z,14Z)-eicosatetraenoyl-sn-glycero-3-phosphate + CTP + H(+) = 1,2-di-(5Z,8Z,11Z,14Z-eicosatetraenoyl)-sn-glycero-3-cytidine-5'-diphosphate + diphosphate [RHEA:45656]
  1,2-di-(9Z,12Z-octadecadienoyl)-sn-glycero-3-phosphate + CTP + H(+) = 1,2-di-(9Z,12Z-octadecadienoyl)-sn-glycero-3-cytidine-5'-diphosphate + diphosphate [RHEA:45672]
  1-hexadecanoyl-2-(5Z,8Z,11Z,14Z-eicosatetraenoyl)-sn-glycero-3-phosphate + CTP + H(+) = 1-hexadecanoyl-2-(5Z,8Z,11Z,14Z-eicosatetraenoyl)-sn-glycero-3-cytidine-5'-diphosphate + diphosphate [RHEA:45652]
  1-octadecanoyl-2-(9Z,12Z-octadecadienoyl)-sn-glycero-3-phosphate + CTP + H(+) = 1-octadecanoyl-2-(9Z,12Z-octadecadienoyl)-sn-glycero-3-cytidine-5'-diphosphate + diphosphate [RHEA:45660]

Not placed at a step:
Other members. Genes: Tamm41 (MYSCRO_R01937, A0A7L2SET4)
